Tricarboxylic acid cycle in Acetobacter pomorum

Class: Carbohydrate metabolism. Proteins placed by automatic annotation (unreviewed entries).

Sub-pathway: fumarate from succinate (eukaryal route)
Step 1 of 1: succinate dehydrogenase (EC 1.3.5.1). Genes: CSR02_15475 (A0A2G4R834), CSR02_15480 (A0A2G4RAB3)
  a quinone + succinate = fumarate + a quinol [RHEA:40523]

Sub-pathway: (S)-malate from fumarate
Step 1 of 1: fumarate hydratase (EC 4.2.1.2). Genes: fumC (CSR02_09600, A0A2G4RB81), fumC (CSR02_09515, A0A2G4RBE4)
  (S)-malate = fumarate + H2O [RHEA:12460]

Sub-pathway: oxaloacetate from (S)-malate (quinone route)
Step 1 of 1: malate dehydrogenase (quinone) (EC 1.1.5.4). Genes: mqo (CSR02_11645, A0A2G4RAW4)
  (S)-malate + a quinone = a quinol + oxaloacetate [RHEA:46012]

Sub-pathway: isocitrate from oxaloacetate
Step 1 of 2: citrate synthase (unknown stereospecificity) (EC 2.3.3.16); citrate (Si)-synthase (EC 2.3.3.1). Genes: gltA (CSR02_11210, A0A2G4RCT4)
  oxaloacetate + acetyl-CoA + H2O = citrate + CoA + H(+) [RHEA:16845]
Step 1 of 2: citrate synthase (unknown stereospecificity) (EC 2.3.3.16); citrate (Si)-synthase (EC 2.3.3.1); 2-methylcitrate synthase (EC 2.3.3.5). Genes: CSR02_00815 (A0A2G4RG06)
  oxaloacetate + acetyl-CoA + H2O = citrate + CoA + H(+) [RHEA:16845]
  propanoyl-CoA + oxaloacetate + H2O = (2S,3S)-2-methylcitrate + CoA + H(+) [RHEA:23780]
Step 2 of 2: aconitate hydratase (EC 4.2.1.3); 2-methylisocitrate dehydratase (EC 4.2.1.99). Genes: acnA (CSR02_02160, A0A2G4REV0)
  citrate = D-threo-isocitrate [RHEA:10336]
  (2S,3R)-3-hydroxybutane-1,2,3-tricarboxylate = 2-methyl-cis-aconitate + H2O [RHEA:17941]

Not placed at a step:
Other members. Genes: sdhD (CSR02_15485, A0A2G4R829)
